Chloroalkane and chloroalkene degradation - Xanthomonas citri subsp. citri 306
KEGG pathway xct00625
Organism: Xanthomonas citri subsp. citri 306 (Prokaryotes > Bacteria > other Gammaproteobacteria > Xanthomonas)
The steps and any description are KEGG's general ones. This genome's genes are matched to them by orthology.
Class: Metabolism > Xenobiotics biodegradation and metabolism

Reactions
Chloroacetaldehyde => Chloroacetic acid. Chloroacetaldehyde + NAD+ + H2O <=> Chloroacetic acid + NADH + H+ (R05286, EC 1.2.1.3). Catalysed by aldehyde dehydrogenase (NAD+): J151_01009, J151_04420.
trans-3-Chloro-2-propene-1-ol => trans-3-Chloroallyl aldehyde. trans-3-Chloro-2-propene-1-ol + NAD+ <=> trans-3-Chloroallyl aldehyde + NADH + H+ (R05233, EC 1.1.1.1). Catalysed by S-(hydroxymethyl)glutathione dehydrogenase / alcohol dehydrogenase: J151_00773, J151_00857; alcohol dehydrogenase, propanol-preferring: J151_03008.
trans-3-Chloroallyl aldehyde => trans-3-Chloroacrylic acid. trans-3-Chloroallyl aldehyde + H2O <=> trans-3-Chloroacrylic acid + 2 H+ (R05237, EC 1.2.1.3). Catalysed by aldehyde dehydrogenase (NAD+): J151_01009, J151_04420.
cis-3-Chloro-2-propene-1-ol => cis-3-Chloroallyl aldehyde. cis-3-Chloro-2-propene-1-ol + NAD+ <=> cis-3-Chloroallyl aldehyde + NADH + H+ (R05234, EC 1.1.1.1). Catalysed by S-(hydroxymethyl)glutathione dehydrogenase / alcohol dehydrogenase: J151_00773, J151_00857; alcohol dehydrogenase, propanol-preferring: J151_03008.
cis-3-Chloroallyl aldehyde => cis-3-Chloroacrylic acid. cis-3-Chloroallyl aldehyde + H2O <=> cis-3-Chloroacrylic acid + 2 H+ (R05238, EC 1.2.1.3). Catalysed by aldehyde dehydrogenase (NAD+): J151_01009, J151_04420.
